# Naphthalene degradation - Moorena producens
KEGG pathway mpro00626
Organism: Moorena producens (Prokaryotes > Bacteria > Cyanobacteriota > Moorena)
Genes are placed on KEGG's reference pathway by orthology. The organism may not use every step.
Class: Metabolism > Xenobiotics biodegradation and metabolism

Reactions:
- 1-Hydroxymethylnaphthalene => 1-Naphthaldehyde. 1-Hydroxymethylnaphthalene + NAD+ <=> 1-Naphthaldehyde + NADH + H+ (R06917, EC 1.1.1.1). Catalysed by S-(hydroxymethyl)glutathione dehydrogenase / alcohol dehydrogenase: BJP34_04595.
- (2-Naphthyl)methanol => 2-Naphthaldehyde. (2-Naphthyl)methanol + NAD+ <=> 2-Naphthaldehyde + NADH + H+ (R06927, EC 1.1.1.1). Catalysed by S-(hydroxymethyl)glutathione dehydrogenase / alcohol dehydrogenase: BJP34_04595.
